L-methionine biosynthesis via de novo pathway in Cellulomonas xylanilytica

Class: Amino-acid biosynthesis. Proteins placed by automatic annotation (unreviewed entries).

Sub-pathway: L-homocysteine from O-succinyl-L-homoserine
Step 1 of 1. Genes: metZ (CXY01_07880, A0A510V030)
  O-succinyl-L-homoserine + hydrogen sulfide = L-homocysteine + succinate [RHEA:27826]

Sub-pathway: L-homoserine from L-aspartate
Step 1 of 3: aspartate kinase (EC 2.7.2.4). Genes: CXY01_09550 (A0A510V5K8)
  L-aspartate + ATP = 4-phospho-L-aspartate + ADP [RHEA:23776]
Step 2 of 3: aspartate-semialdehyde dehydrogenase (EC 1.2.1.11). Genes: asd (CXY01_09540, A0A510V0J8)
  L-aspartate 4-semialdehyde + phosphate + NADP(+) = 4-phospho-L-aspartate + NADPH + H(+) [RHEA:24284]
Step 3 of 3: homoserine dehydrogenase (EC 1.1.1.3). Genes: CXY01_31050 (A0A510VBN9)
  L-homoserine + NAD(+) = L-aspartate 4-semialdehyde + NADH + H(+) [RHEA:15757]
  L-homoserine + NADP(+) = L-aspartate 4-semialdehyde + NADPH + H(+) [RHEA:15761]

Sub-pathway: L-methionine from L-homocysteine (MetE route)
Step 1 of 1: 5-methyltetrahydropteroyltriglutamate--homocysteine S-methyltransferase (EC 2.1.1.14). Genes: metE (CXY01_35120, A0A510V7Z6)
  5-methyltetrahydropteroyltri-L-glutamate + L-homocysteine = tetrahydropteroyltri-L-glutamate + L-methionine [RHEA:21196]

Sub-pathway: O-acetyl-L-homoserine from L-homoserine
Step 1 of 1: homoserine O-acetyltransferase (EC 2.3.1.31). Genes: metX (CXY01_30350, A0A510VBH9)
  L-homoserine + acetyl-CoA = O-acetyl-L-homoserine + CoA [RHEA:13701]
